Pentose phosphate pathway in Herbiconiux solani NBRC 106740
Subsystem of EMBL GEMs Herbiconiux solani NBRC 106740, a genome-scale metabolic model of Herbiconiux solani NBRC 106740. It holds 12 reactions and 13 genes.
The model file names no subsystems; reactions are grouped by the subsystem or pathway that their identifiers have in BiGG, VMH, KEGG or MetaCyc, so a group may be only a fragment of its pathway.

- 2-Dehydro-3-deoxy-D-gluconate 6-phosphate -> Glyceraldehyde 3-phosphate + Pyruvate in the cytosol. 2-dehydro-3-deoxy-phosphogluconate aldolase (EC 4.1.2.55), encoded by WP_066041482.1.
- Glyceraldehyde 3-phosphate + Sedoheptulose 7-phosphate <-> D-Erythrose 4-phosphate + D-Fructose 6-phosphate in the cytosol. Transaldolase (EC 2.2.1.2), encoded by WP_066038792.1.
- Sedoheptulose 1,7-bisphosphate <-> Dihydroxyacetone phosphate + D-Erythrose 4-phosphate in the cytosol. Sedoheptulose 1,7-bisphosphate D-glyceraldehyde-3-phosphate-lyase (EC 4.1.2.13), encoded by WP_066042124.1.
- D-Erythrose 4-phosphate + D-Xylulose 5-phosphate <-> D-Fructose 6-phosphate + Glyceraldehyde 3-phosphate in the cytosol. Transketolase (EC 2.2.1.1), encoded by WP_066038793.1.
- Alpha-D-Ribose 5-phosphate + D-Xylulose 5-phosphate <-> Glyceraldehyde 3-phosphate + Sedoheptulose 7-phosphate in the cytosol. Transketolase (EC 2.2.1.1), encoded by WP_066038793.1.
- D-Glucose 6-phosphate + NADP+ <-> 6-phospho-D-glucono-1,5-lactone + H+ + NADPH in the cytosol. Glucose 6-phosphate dehydrogenase (EC 1.1.1.49), encoded by WP_066038790.1 or WP_066042218.1.
- 6-phospho-D-glucono-1,5-lactone + H2O -> 6-Phospho-D-gluconate + H+ in the cytosol. 6-phosphogluconolactonase (EC 3.1.1.31), encoded by WP_066038788.1.
- 6-Phospho-D-gluconate + NADP+ -> CO2 + NADPH + D-Ribulose 5-phosphate in the cytosol. Phosphogluconate dehydrogenase (EC 1.1.1.44), encoded by WP_066039897.1 or WP_066040504.1.
- D-Ribulose 5-phosphate <-> D-Xylulose 5-phosphate in the cytosol. Ribulose 5-phosphate 3-epimerase (EC 5.1.3.1), encoded by WP_084361196.1.
- Alpha-D-Ribose 5-phosphate <-> D-Ribulose 5-phosphate in the cytosol. Ribose-5-phosphate isomerase (EC 5.3.1.6), encoded by WP_066042798.1 or WP_084361775.1.
- D-Glucose 6-phosphate <-> Beta D glucose 6 phosphate in the cytosol. Glucose 6 phosphate isomerase (EC 5.3.1.9), encoded by WP_066038791.1.
- NADP+ + Beta D glucose 6 phosphate -> 6-phospho-D-glucono-1,5-lactone + H+ + NADPH in the cytosol. Beta-D-Glucose-6-phosphate NADP+ 1-oxoreductase (EC 1.1.1.49), encoded by WP_066042218.1.